Glycerol fermentation in Paraphoma chrysanthemicola

Class: Polyol metabolism. Proteins placed by automatic annotation (unreviewed entries).

Sub-pathway: glycerone phosphate from glycerol (oxidative route)
Step 2 of 2: glycerone kinase (EC 2.7.1.29); triokinase (EC 2.7.1.28). Genes: FB567DRAFT_446843 (A0A8K0R4C7), FB567DRAFT_235219 (A0A8K0RFI9)
  dihydroxyacetone + ATP = dihydroxyacetone phosphate + ADP + H(+) [RHEA:15773]
  D-glyceraldehyde + ATP = D-glyceraldehyde 3-phosphate + ADP + H(+) [RHEA:13941]
